Valine, leucine and isoleucine biosynthesis in Pandoraea fibrosis
Subsystem of 1891094.4 (emmamglass/ProbioticsAndWomensHealth), a genome-scale metabolic model of Pandoraea fibrosis. It holds 17 reactions and 23 genes.
The model file names no subsystems; reactions are grouped by the subsystem or pathway that their identifiers have in BiGG, VMH, KEGG or MetaCyc, so a group may be only a fragment of its pathway.
Gene identifiers with a prefix, such as lhk:LHK_02491, appear to be sequence matches in KEGG and can belong to other species.

1. Valine--Pyruvate Aminotransferase, EC 2.6.1.66
   L-Valine + Pyruvate <-> 3-Methyl-2-oxobutanoate + L-Alanine  (cytosol)
   Genes: lhk:LHK_02491 or pfib:PI93_016845

2. 2-Isopropylmalate Synthase, EC 2.3.3.13, 4.1.3.12
   H2O + Acetyl-CoA + 3-Methyl-2-oxobutanoate -> CoA + H+ + 2-Isopropylmalate  (cytosol)
   Genes: pfib:PI93_003380 or pfib:PI93_013100

3. Isopropylmalate Isomerase, EC 4.2.1.33
   2-Isopropylmalate <-> H2O + 2-Isopropylmaleate  (cytosol)
   Genes: pfib:PI93_011925 or pfib:PI93_011045 or pfib:PI93_011920 or pfib:PI93_018990 or cnc:CNE_1c15700 or pfib:PI93_018245 or pfib:PI93_018235

4. Isopropylmalate Isomerase, EC 4.2.1.33
   3-Isopropylmalate <-> 2-Isopropylmaleate + H2O  (cytosol)
   Genes: pfib:PI93_011925 or pfib:PI93_011045 or pfib:PI93_011920 or pfib:PI93_018990 or cnc:CNE_1c15700 or pfib:PI93_018245 or pfib:PI93_018235

5. (R)-2-Methylmalate Hydro-Lyase, EC 4.2.1.35
   D-Citramalate <-> H2O + Citraconate  (cytosol)
   Genes: pfib:PI93_011925 or pfib:PI93_011045 or pfib:PI93_011920 or pfib:PI93_018990 or cnc:CNE_1c15700 or pfib:PI93_018245 or pfib:PI93_018235

6. 2-methylmaleate hydratase
   Citraconate + H2O <-> D-erythro-3-Methylmalate  (cytosol)
   Genes: pfib:PI93_011925 or pfib:PI93_011045 or pfib:PI93_011920 or pfib:PI93_018990 or cnc:CNE_1c15700 or pfib:PI93_018245 or pfib:PI93_018235

7. (2R,3S)-3-methylmalate:NAD+ oxidoreductase, EC 1.1.1.85
   NAD + D-erythro-3-Methylmalate -> NADH + CO2 + 2-Oxobutyrate  (cytosol)
   Genes: pfib:PI93_018230

8. Acetolactate Synthase, EC 2.2.1.6
   Pyruvate + H+ + 2-Oxobutyrate <-> CO2 + 2-Aceto-2-hydroxybutanoate  (cytosol)
   Genes: pfib:PI93_022260 or pfib:PI93_020540 or pfib:PI93_013075 or pfib:PI93_020975 or rub:GBA63_11955 or pfib:PI93_013070 or pfib:PI93_014430

9. (S)-2-Aceto-2-hydroxybutanoate:NADP+ oxidoreductase (isomerizing), EC 1.1.1.86, 5.4.99.3
   2-Aceto-2-hydroxybutanoate <-> (R)-3-Hydroxy-3-methyl-2-oxopentanoate  (cytosol)
   Genes: pfib:PI93_013080

10. (R)-2,3-Dihydroxy-3-methylpentanoate:NADP+ oxidoreductase, EC 1.1.1.86
   NADP + 2,3-Dihydroxy-3-methylvalerate <-> NADPH + H+ + (R)-3-Hydroxy-3-methyl-2-oxopentanoate  (cytosol)
   Genes: pfib:PI93_013080

11. (S)-2-acetolactate pyruvate-lyase (carboxylating), EC 2.2.1.6, 4.1.3.18
   2 Pyruvate + H+ -> CO2 + (2S)-2-hydroxy-2-methyl-3-oxobutanoate  (cytosol)
   Genes: pfib:PI93_022260 or pfib:PI93_020540 or pfib:PI93_013075 or pfib:PI93_020975 or rub:GBA63_11955 or pfib:PI93_013070 or pfib:PI93_014430

12. (R)-2,3-Dihydroxy-3-methylbutanoate:NADP+ oxidoreductase (isomerizing), EC 1.1.1.86
   NADPH + H+ + (2S)-2-hydroxy-2-methyl-3-oxobutanoate <-> NADP + (2R)-2,3-dihydroxy-3-methylbutanoate  (cytosol)
   Genes: pfib:PI93_013080

13. (R)-2,3-Dihydroxy-3-methylbutanoate hydro-lyase, EC 4.2.1.9
   (2R)-2,3-dihydroxy-3-methylbutanoate -> H2O + 3-Methyl-2-oxobutanoate  (cytosol)
   Genes: pfib:PI93_022040 or pfib:PI93_022045 or pfib:PI93_012230

14. (S)-2-Acetolactate methylmutase, EC 1.1.1.86, 5.4.99.3
   (2S)-2-hydroxy-2-methyl-3-oxobutanoate <-> 2-Oxo-3-hydroxyisovalerate  (cytosol)
   Genes: pfib:PI93_013080

15. (R)-2,3-Dihydroxy-3-methylbutanoate:NADP+ oxidoreductase, EC 1.1.1.86
   NADP + 2,3-Dihydroxy-isovalerate <-> NADPH + H+ + 2-Oxo-3-hydroxyisovalerate  (cytosol)
   Genes: pfib:PI93_013080

16. Dihydroxy-Acid Dehydratase, EC 4.2.1.9
   2,3-Dihydroxy-3-methylvalerate -> H2O + 3MOP  (cytosol)
   Genes: pfib:PI93_022040 or pfib:PI93_022045 or pfib:PI93_012230

17. (2R,3S)-3-isopropylmalate:NAD+ oxidoreductase, EC 1.1.1.85
   NAD + 3-Isopropylmalate <-> 2-isopropyl-3-oxosuccinate + NADH + H+  (cytosol)
   Genes: pfib:PI93_018230

Genes: lhk:LHK_02491, pfib:PI93_016845, pfib:PI93_011925, pfib:PI93_011045, pfib:PI93_011920, pfib:PI93_018990, cnc:CNE_1c15700, pfib:PI93_018245, pfib:PI93_018235, pfib:PI93_022260, pfib:PI93_020540, pfib:PI93_013075, pfib:PI93_020975, rub:GBA63_11955, pfib:PI93_013070, pfib:PI93_014430, pfib:PI93_003380, pfib:PI93_013100, pfib:PI93_022040, pfib:PI93_022045, pfib:PI93_012230, pfib:PI93_013080, pfib:PI93_018230